UMP biosynthesis via salvage pathway in Eolophus roseicapilla

Class: Pyrimidine metabolism. Proteins placed by automatic annotation (unreviewed entries).

Sub-pathway: UMP from uridine
Step 1 of 1: uridine/cytidine kinase (EC 2.7.1.48). Genes: Uckl1 (EOLROS_R04862, A0A851XNP4)
  uridine + ATP = UMP + ADP + H(+) [RHEA:16825]
  cytidine + ATP = CMP + ADP + H(+) [RHEA:24674]
Step 1 of 1: uridine/cytidine kinase (EC 2.7.1.48). Genes: Uck1 (EOLROS_R07346, A0A851X8T1), Uck2 (EOLROS_R08253, A0A851XZK8)
  cytidine + ATP = CMP + ADP + H(+) [RHEA:24674]
  uridine + ATP = UMP + ADP + H(+) [RHEA:16825]

Sub-pathway: uracil from uridine (phosphorylase route)
Step 1 of 1: uridine phosphorylase (EC 2.4.2.3); pyrimidine-nucleoside phosphorylase (EC 2.4.2.2). Genes: Upp2 (EOLROS_R09258, A0A851XSK9), Upp1 (EOLROS_R00929, A0A851YG56)
  uridine + phosphate = alpha-D-ribose 1-phosphate + uracil [RHEA:24388]
